L-tryptophan biosynthesis in Silicimonas algicola

Class: Amino-acid biosynthesis. Proteins placed by automatic annotation (unreviewed entries).

Sub-pathway: L-tryptophan from chorismate
Step 1 of 5: anthranilate synthase (EC 4.1.3.27). Genes: trpE (C8D95_102314, A0A316G9W7)
  chorismate + L-glutamine = anthranilate + pyruvate + L-glutamate + H(+) [RHEA:21732]
Step 2 of 5: anthranilate phosphoribosyltransferase (EC 2.4.2.18). Genes: trpD (C8D95_103170, A0A316GAA1)
  N-(5-phospho-beta-D-ribosyl)anthranilate + diphosphate = 5-phospho-alpha-D-ribose 1-diphosphate + anthranilate [RHEA:11768]
Step 3 of 5: phosphoribosylanthranilate isomerase (EC 5.3.1.24). Genes: trpF (C8D95_105253, A0A316G882)
  N-(5-phospho-beta-D-ribosyl)anthranilate = 1-(2-carboxyphenylamino)-1-deoxy-D-ribulose 5-phosphate [RHEA:21540]
Step 4 of 5: indole-3-glycerol-phosphate synthase (EC 4.1.1.48). Genes: trpC (C8D95_103168, A0A316G7N4)
  1-(2-carboxyphenylamino)-1-deoxy-D-ribulose 5-phosphate + H(+) = (1S,2R)-1-C-(indol-3-yl)glycerol 3-phosphate + CO2 + H2O [RHEA:23476]
Step 5 of 5: tryptophan synthase (EC 4.2.1.20). Genes: trpA (C8D95_106169, A0A316G506), trpB (C8D95_101328, A0A316GCC1)
  (1S,2R)-1-C-(indol-3-yl)glycerol 3-phosphate + L-serine = D-glyceraldehyde 3-phosphate + L-tryptophan + H2O [RHEA:10532]
